A KEGG organism pathway
Organism: Moschus berezovskii (Chinese forest musk deer) (Eukaryotes > Animals > Mammals > Artiodactyla)
Projected from a reference pathway through KEGG orthologs, so not all of it need apply to this organism.

Reaction sequence 1:
Step 1: N-Acylsphingosine => Galactosylceramide. UDP-alpha-D-galactose + N-Acylsphingosine <=> UDP + Galactosylceramide (R01500, EC 2.4.1.47). Catalysed by ceramide galactosyltransferase: UGT8 (129561784).
Step 2: Galactosylceramide => Sulfatide. 3'-Phosphoadenylyl sulfate + Galactosylceramide <=> Adenosine 3',5'-bisphosphate + Sulfatide (R04017, EC 2.8.2.11). Catalysed by galactosylceramide sulfotransferase: GAL3ST1 (129542810).
Step 3: New starting compound: 1-Alkyl-2-acylglycerol => Galactosyl-1-alkyl-2-acylglycerol. 1-Alkyl-2-acylglycerol + UDP-alpha-D-galactose <=> Galactosyl-1-alkyl-2-acylglycerol + UDP (R10804, EC 2.4.1.47). Catalysed by ceramide galactosyltransferase: UGT8.
Step 4: Galactosyl-1-alkyl-2-acylglycerol => Seminolipid. 3'-Phosphoadenylyl sulfate + Galactosyl-1-alkyl-2-acylglycerol <=> Adenosine 3',5'-bisphosphate + Seminolipid (R10805, EC 2.8.2.11). Catalysed by galactosylceramide sulfotransferase: GAL3ST1.

Further reactions:
1-(1-Alkenyl)-sn-glycero-3-phosphocholine => sn-Glycero-3-phosphocholine. 1-(1-Alkenyl)-sn-glycero-3-phosphocholine + H2O <=> Aldehyde + sn-Glycero-3-phosphocholine (R02745, EC 3.3.2.2). Catalysed by alkenylglycerophosphocholine hydrolase: TMEM86B (129546029), TMEM86A (129549011).
sn-Glycero-3-phosphoethanolamine => 1-(1-Alkenyl)-sn-glycero-3-phosphoethanolamine. 1-(1-Alkenyl)-sn-glycero-3-phosphoethanolamine + H2O <=> Aldehyde + sn-Glycero-3-phosphoethanolamine (R03415, EC 3.3.2.2). Catalysed by alkenylglycerophosphocholine hydrolase: TMEM86B, TMEM86A.
1-(1-Alkenyl)-sn-glycero-3-phosphoethanolamine => O-1-Alk-1-enyl-2-acyl-sn-glycero-3-phosphoethanolamine. Acyl-CoA + 1-(1-Alkenyl)-sn-glycero-3-phosphoethanolamine <=> CoA + O-1-Alk-1-enyl-2-acyl-sn-glycero-3-phosphoethanolamine (R04413, EC 2.3.1.121). Catalysed by lysophospholipid acyltransferase: LPCAT4 (129563186).
O-1-Alk-1-enyl-2-acyl-sn-glycero-3-phosphoethanolamine => 1-(1-Alkenyl)-sn-glycero-3-phosphoethanolamine. O-1-Alk-1-enyl-2-acyl-sn-glycero-3-phosphoethanolamine + H2O <=> 1-(1-Alkenyl)-sn-glycero-3-phosphoethanolamine + Carboxylate (R07379, EC 3.1.1.4). Catalysed by secretory phospholipase A2: PLA2G2F (129537646), PLA2G2C (129537648), PLA2G2D (129537649), PLA2G5 (129537650), PLA2G2E (129537651), PLA2G2A (129537652), PLA2G3 (129542734), PLA2G1B (129542877), PLA2G12B (129555727), PLA2G12A (129561895), 129564558; phospholipase B1, membrane-associated: PLB1 (129539607); cytosolic phospholipase A2: PLA2G4A (129551278), PLA2G4B (129562601), 129562711, PLA2G4D (129563204), PLA2G4F (129563217), PLA2G4E (129563236); calcium-independent phospholipase A2: PLA2G6 (129536476); HRAS-like suppressor 3: PLAAT3 (129548839).
1-(1-Alkenyl)-sn-glycero-3-phosphoethanolamine => 1-(1-Alkenyl)-sn-glycerol. 1-(1-Alkenyl)-sn-glycero-3-phosphoethanolamine + H2O <=> 1-(1-Alkenyl)-sn-glycerol + Ethanolamine phosphate (R07380, EC 3.1.4.-). Catalysed by ectonucleotide pyrophosphatase/phosphodiesterase family member 6: ENPP6 (129549218).
1-(1-Alkenyl)-sn-glycero-3-phosphoethanolamine => 1-(1-Alkenyl)-sn-glycero-3-phosphate. 1-(1-Alkenyl)-sn-glycero-3-phosphoethanolamine + H2O <=> 1-(1-Alkenyl)-sn-glycero-3-phosphate + Ethanolamine (R07388, EC 3.1.4.39). Catalysed by ectonucleotide pyrophosphatase/phosphodiesterase family member 2: ENPP2 (129559857); lysophospholipase D: GDPD1 (129539275), GDPD3 (129545502).
O-1-Alk-1-enyl-2-acyl-sn-glycero-3-phosphoethanolamine <=> 1-Alkenyl-2-acylglycerol. O-1-Alk-1-enyl-2-acyl-sn-glycero-3-phosphoethanolamine + CMP <=> 1-Alkenyl-2-acylglycerol + CDP-ethanolamine (R07384, EC 2.7.8.1). Catalysed by ethanolaminephosphotransferase: SELENOI (129539105), 129544694; choline/ethanolamine phosphotransferase: CEPT1 (129541034), 129554692.
O-1-Alk-1-enyl-2-acyl-sn-glycero-3-phosphoethanolamine => 2-Acyl-1-(1-alkenyl)-sn-glycero-3-phosphate. O-1-Alk-1-enyl-2-acyl-sn-glycero-3-phosphoethanolamine + H2O <=> 2-Acyl-1-(1-alkenyl)-sn-glycero-3-phosphate + Ethanolamine (R07385, EC 3.1.4.4). Catalysed by phospholipase D1/2: PLD2 (129542392), PLD1 (129551706); phospholipase D3/4: PLD3 (129546812), PLD4 (129550186).
1-Alkyl-2-acetyl-sn-glycerol => 2-Acetyl-1-alkyl-sn-glycero-3-phosphocholine. CDP-choline + 1-Alkyl-2-acetyl-sn-glycerol <=> CMP + 2-Acetyl-1-alkyl-sn-glycero-3-phosphocholine (R04321, EC 2.7.8.2). Catalysed by diacylglycerol cholinephosphotransferase: CHPT1 (129535915); choline/ethanolamine phosphotransferase: CEPT1, 129554692.
2-Acetyl-1-alkyl-sn-glycero-3-phosphocholine => 1-Organyl-2-lyso-sn-glycero-3-phosphocholine. 2-Acetyl-1-alkyl-sn-glycero-3-phosphocholine + H2O <=> 1-Organyl-2-lyso-sn-glycero-3-phosphocholine + Acetate (R04452, EC 3.1.1.47). Catalysed by platelet-activating factor acetylhydrolase: PAFAH2 (129537629), PLA2G7 (129543529); platelet-activating factor acetylhydrolase IB subunit alpha: PAFAH1B1 (129541623); platelet-activating factor acetylhydrolase IB subunit beta/gamma: PAFAH1B3 (129546772), PAFAH1B2 (129554361).
1-Organyl-2-lyso-sn-glycero-3-phosphocholine => 2-Acetyl-1-alkyl-sn-glycero-3-phosphocholine. Acetyl-CoA + 1-Organyl-2-lyso-sn-glycero-3-phosphocholine <=> CoA + 2-Acetyl-1-alkyl-sn-glycero-3-phosphocholine (R03437, EC 2.3.1.67). Catalysed by lysophosphatidylcholine acyltransferase / lyso-PAF acetyltransferase: 129541784, LPCAT2 (129547095), LPCAT1 (129553394); lysophospholipid acyltransferase: LPCAT4.
1-Organyl-2-lyso-sn-glycero-3-phosphocholine => 1-Radyl-2-acyl-sn-glycero-3-phosphocholine. Acyl-CoA + 1-Organyl-2-lyso-sn-glycero-3-phosphocholine <=> CoA + 1-Radyl-2-acyl-sn-glycero-3-phosphocholine (R03438, EC 2.3.1.23). Catalysed by lysophosphatidylcholine acyltransferase / lyso-PAF acetyltransferase: 129541784, LPCAT2, LPCAT1.
1-Radyl-2-acyl-sn-glycero-3-phosphocholine => 1-Organyl-2-lyso-sn-glycero-3-phosphocholine. 1-Radyl-2-acyl-sn-glycero-3-phosphocholine + H2O <=> 1-Organyl-2-lyso-sn-glycero-3-phosphocholine + Carboxylate (R07387, EC 3.1.1.4). Catalysed by secretory phospholipase A2: PLA2G2F, PLA2G2C, PLA2G2D, PLA2G5, PLA2G2E, PLA2G2A, PLA2G3, PLA2G1B, PLA2G12B, PLA2G12A, 129564558; phospholipase B1, membrane-associated: PLB1; cytosolic phospholipase A2: PLA2G4A, PLA2G4B, 129562711, PLA2G4D, PLA2G4F, PLA2G4E; calcium-independent phospholipase A2: PLA2G6; HRAS-like suppressor 3: PLAAT3.
2-Acyl-1-alkyl-sn-glycero-3-phosphate => 1-Alkyl-2-acylglycerol. 2-Acyl-1-alkyl-sn-glycero-3-phosphate + H2O <=> 1-Alkyl-2-acylglycerol + Orthophosphate (R04162, EC 3.1.3.4). Catalysed by phospholipid phosphatase: PLPP3 (129541769), PLPP1 (129553256), PLPP2 (129558385), 129558857.
1-Alkyl-2-acylglycerol => 1-Alkyl-2-acylglycerophosphoethanolamine. CDP-ethanolamine + 1-Alkyl-2-acylglycerol <=> CMP + 1-Alkyl-2-acylglycerophosphoethanolamine (R06364, EC 2.7.8.1). Catalysed by ethanolaminephosphotransferase: SELENOI, 129544694; choline/ethanolamine phosphotransferase: CEPT1, 129554692.
1-Alkyl-2-acylglycerophosphoethanolamine => O-1-Alk-1-enyl-2-acyl-sn-glycero-3-phosphoethanolamine. 1-Alkyl-2-acylglycerophosphoethanolamine + 2 Ferrocytochrome b5 + Oxygen + 2 H+ <=> O-1-Alk-1-enyl-2-acyl-sn-glycero-3-phosphoethanolamine + 2 Ferricytochrome b5 + 2 H2O (R04571, EC 1.14.19.77). Catalysed by plasmanylethanolamine desaturase: PEDS1 (129534898).
1-Alkyl-2-acylglycerol => 1-Radyl-2-acyl-sn-glycero-3-phosphocholine. 1-Alkyl-2-acylglycerol + CDP-choline <=> 1-Radyl-2-acyl-sn-glycero-3-phosphocholine + CMP (R07389, EC 2.7.8.2). Catalysed by diacylglycerol cholinephosphotransferase: CHPT1; choline/ethanolamine phosphotransferase: CEPT1, 129554692.
Acylglycerone phosphate => O-Alkylglycerone phosphate. Acylglycerone phosphate + Long-chain alcohol <=> O-Alkylglycerone phosphate + Long-chain acid anion (R04311, EC 2.5.1.26). Catalysed by alkyldihydroxyacetonephosphate synthase: AGPS (129538430).

The pathway described above: Ether lipid metabolism - Moschus berezovskii (Chinese forest musk deer)
KEGG pathway mbez00565
Class: Metabolism > Lipid metabolism

Modules complete in this genome:
Sulfoglycolipids biosynthesis, ceramide/1-alkyl-2-acylglycerol => sulfatide/seminolipid (M00067)
